Pathway: Glyoxylate and dicarboxylate metabolism - Erythrobacter aureus
KEGG pathway err00630
Organism: Erythrobacter aureus (Prokaryotes > Bacteria > Alphaproteobacteria > Erythrobacter)
Projected from a reference pathway through KEGG orthologs, so not all of it need apply to this organism.
Only part of this genome's gene assignments is listed here.
Class: Metabolism > Carbohydrate metabolism

Glyoxylate cycle (module M00012, complete in this genome):
1. Acetyl-CoA + Oxaloacetate <=> Citrate. Citrate + CoA <=> Acetyl-CoA + H2O + Oxaloacetate (R00351, EC 2.3.3.1). Catalysed by citrate synthase: DVR09_10175.
2. Citrate <=> cis-Aconitate. Citrate <=> cis-Aconitate + H2O (R01325, EC 4.2.1.3). Catalysed by aconitate hydratase A / 2-methylisocitrate dehydratase: acnA (DVR09_04230).
3. cis-Aconitate <=> Isocitrate. Isocitrate <=> cis-Aconitate + H2O (R01900, EC 4.2.1.3). Catalysed by aconitate hydratase A / 2-methylisocitrate dehydratase: acnA.
4. Isocitrate => Glyoxylate. Isocitrate <=> Succinate + Glyoxylate (R00479, EC 4.1.3.1). Catalysed by isocitrate/methylisocitrate lyase: DVR09_08995.
5. Acetyl-CoA + Glyoxylate <=> (S)-Malate. (S)-Malate + CoA <=> Acetyl-CoA + H2O + Glyoxylate (R00472, EC 2.3.3.9). Catalysed by malate synthase: DVR09_12735.
6. (S)-Malate <=> Oxaloacetate. (S)-Malate + NAD+ <=> Oxaloacetate + NADH + H+ (R00342, EC 1.1.1.37). Catalysed by malate dehydrogenase: mdh (DVR09_11685).

Propanoyl-CoA metabolism, propanoyl-CoA => succinyl-CoA (module M00741, complete in this genome):
1. Propanoyl-CoA => (S)-Methylmalonyl-CoA. ATP + Propanoyl-CoA + HCO3- <=> ADP + Orthophosphate + (S)-Methylmalonyl-CoA (R01859, EC 6.4.1.3). Catalysed by propionyl-CoA carboxylase alpha subunit: DVR09_08280; propionyl-CoA carboxylase beta subunit: DVR09_08225.
2. (S)-Methylmalonyl-CoA => (R)-Methylmalonyl-CoA. (R)-Methylmalonyl-CoA <=> (S)-Methylmalonyl-CoA (R02765, EC 5.1.99.1). Catalysed by methylmalonyl-CoA/ethylmalonyl-CoA epimerase: mce (DVR09_08240).
3. (R)-Methylmalonyl-CoA <=> Succinyl-CoA (R00833, EC 5.4.99.2). Catalysed by methylmalonyl-CoA mutase: DVR09_08250.

Further reactions:
* Acetyl-CoA => Acetoacetyl-CoA. 2 Acetyl-CoA <=> CoA + Acetoacetyl-CoA (R00238, EC 2.3.1.16, 2.3.1.9). Catalysed by acetyl-CoA C-acetyltransferase: DVR09_01640, DVR09_01695, DVR09_05465, DVR09_05505, DVR09_05510, DVR09_06025, DVR09_08175, DVR09_10315, DVR09_13025.
* Acetoacetyl-CoA => (R)-3-Hydroxybutanoyl-CoA. (R)-3-Hydroxybutanoyl-CoA + NADP+ <=> Acetoacetyl-CoA + NADPH + H+ (R01977, EC 1.1.1.36). Catalysed by acetoacetyl-CoA reductase: phbB (DVR09_01800).
* (2S)-Ethylmalonyl-CoA <=> (2R)-Ethylmalonyl-CoA (R09979, EC 5.1.99.1). Catalysed by methylmalonyl-CoA/ethylmalonyl-CoA epimerase: mce.
* 2-Phosphoglycolate => Glycolate. 2-Phosphoglycolate + H2O <=> Glycolate + Orthophosphate (R01334, EC 3.1.3.18). Catalysed by phosphoglycolate phosphatase: DVR09_05895, DVR09_12635.
* Hydrogen peroxide => Oxygen. 2 Hydrogen peroxide <=> Oxygen + 2 H2O (R00009, EC 1.11.1.6). Catalysed by catalase: DVR09_04160.
* Glycine => L-Serine. 5,10-Methylenetetrahydrofolate + Glycine + H2O <=> Tetrahydrofolate + L-Serine (R00945, EC 2.1.2.1). Catalysed by glycine hydroxymethyltransferase: DVR09_09370.
* Hydroxypyruvate => D-Glycerate. D-Glycerate + NAD+ <=> Hydroxypyruvate + NADH + H+ (R01388, EC 1.1.1.26). Catalysed by glyoxylate reductase: DVR09_10330.
* Glycine => Ammonia. Glycine + Tetrahydrofolate + NAD+ <=> 5,10-Methylenetetrahydrofolate + Ammonia + CO2 + NADH + H+ (R01221, EC 1.4.1.27). Catalysed by glycine cleavage system P protein (glycine dehydrogenase) subunit 1: DVR09_04735; glycine cleavage system P protein (glycine dehydrogenase) subunit 2: DVR09_04740; dihydrolipoyl dehydrogenase: lpdA (DVR09_09860), lpdA (DVR09_11710); glycine cleavage system T protein (aminomethyltransferase): DVR09_04725; glycine cleavage system H protein: gcvH (DVR09_04730).
* Glycolate <=> Glyoxylate. Glycolate + NAD+ <=> Glyoxylate + NADH + H+ (R00717, EC 1.1.1.26). Catalysed by glyoxylate reductase: DVR09_10330.
* L-Glutamate => L-Glutamine. ATP + L-Glutamate + Ammonia <=> ADP + Orthophosphate + L-Glutamine (R00253, EC 6.3.1.2). Catalysed by glutamine synthetase: glnA (DVR09_06200).
* D-Glycerate => 2-Phospho-D-glycerate. D-Glycerate + ATP <=> 2-Phospho-D-glycerate + ADP (R08572, EC 2.7.1.165). Catalysed by glycerate 2-kinase: DVR09_01085.
* Acetate => Acetyl-CoA. ATP + Acetate + CoA <=> AMP + Diphosphate + Acetyl-CoA (R00235, EC 6.2.1.1). Catalysed by acetyl-CoA synthetase: acs (DVR09_04635), acs (DVR09_08800).
* 4-Hydroxy-2-oxoglutarate <=> Pyruvate + Glyoxylate (R00470, EC 4.1.3.42). Catalysed by 2-dehydro-3-deoxyphosphogluconate aldolase / (4S)-4-hydroxy-2-oxoglutarate aldolase: eda (DVR09_05250).
* N-Formylderivatives => Formate. N-Formyl-L-glutamate + H2O <=> Formate + L-Glutamate (R00525, EC 3.5.1.68). Catalysed by N-formylglutamate deformylase: hutG (DVR09_00440).
* N-Formylderivatives => Formate. 10-Formyltetrahydrofolate + H2O <=> Formate + Tetrahydrofolate (R00944, EC 3.5.1.10). Catalysed by formyltetrahydrofolate deformylase: purU (DVR09_00750).
* N-Formylderivatives => Formate. L-Formylkynurenine + H2O <=> Formate + L-Kynurenine (R01959, EC 3.5.1.9). Catalysed by arylformamidase: kynB (DVR09_03615).

Modules complete in this genome:
* Glyoxylate cycle (M00012)
* Propanoyl-CoA metabolism, propanoyl-CoA => succinyl-CoA (M00741)
* Glycine cleavage system (M00621)
